Dimethylallyl diphosphate biosynthesis in Rhizobium mesoamericanum STM3625

Class: Isoprenoid biosynthesis. Proteins placed by automatic annotation (unreviewed entries).

Sub-pathway: dimethylallyl diphosphate from (2E)-4-hydroxy-3-methylbutenyl diphosphate
Step 1 of 1: 4-hydroxy-3-methylbut-2-enyl diphosphate reductase (EC 1.17.7.4). Genes: ispH (BN77_1832, K0PLC3)
  isopentenyl diphosphate + 2 oxidized [2Fe-2S]-[ferredoxin] + H2O = (2E)-4-hydroxy-3-methylbut-2-enyl diphosphate + 2 reduced [2Fe-2S]-[ferredoxin] + 2 H(+) [RHEA:24488]
  dimethylallyl diphosphate + 2 oxidized [2Fe-2S]-[ferredoxin] + H2O = (2E)-4-hydroxy-3-methylbut-2-enyl diphosphate + 2 reduced [2Fe-2S]-[ferredoxin] + 2 H(+) [RHEA:24825]
